Clusters of the STRING functional association network
Organism: Methanococcus aeolicus Nankai-3

Mixed, incl. Side of membrane, and Mannosylation: MAEO_RS01735, minD, MAEO_RS02715, MAEO_RS02720, MAEO_RS02725, MAEO_RS02730, MAEO_RS02735, MAEO_RS02750, MAEO_RS02755, MAEO_RS02790, MAEO_RS03450, MAEO_RS03460, MAEO_RS03685, MAEO_RS03690, MAEO_RS05030, MAEO_RS05995, nikR
Mixed, incl. Side of membrane, and Mannosylation: MAEO_RS01735, minD, MAEO_RS02715, MAEO_RS02720, MAEO_RS02725, MAEO_RS02730, MAEO_RS02735, MAEO_RS02750, MAEO_RS02755, MAEO_RS02790, MAEO_RS03450, MAEO_RS03460
Side of membrane, and Protein processing: MAEO_RS02730, MAEO_RS02735, minD, MAEO_RS02750, MAEO_RS02755
Mixed, incl. Regulation of signaling, and Tyrosine metabolic process: MAEO_RS01735, minD, MAEO_RS02790, MAEO_RS03450, MAEO_RS03460
Mixed, incl. Class III signal peptide, and Domain of unknown function DUF2341: MAEO_RS02775, MAEO_RS03210, MAEO_RS03215, MAEO_RS03220, MAEO_RS03225, MAEO_RS03230, MAEO_RS03235, MAEO_RS04285, MAEO_RS04290, MAEO_RS04295, MAEO_RS04300, MAEO_RS04425, MAEO_RS04695, eppA, MAEO_RS07755, MAEO_RS05835, MAEO_RS05840, MAEO_RS05845, MAEO_RS06835, MAEO_RS06840, MAEO_RS06845
Mixed, incl. Domain of unknown function DUF2341, and Type II secretion system (T2SS), protein F: MAEO_RS03210, MAEO_RS04285, MAEO_RS04290, MAEO_RS04295, MAEO_RS04300, MAEO_RS04425, MAEO_RS05835, MAEO_RS05840, MAEO_RS05845, MAEO_RS06835, MAEO_RS06840, MAEO_RS06845
Class III signal peptide, and Transmembrane: MAEO_RS03210, MAEO_RS04425, MAEO_RS06835, MAEO_RS06840, MAEO_RS06845
Ferrous iron transport protein B, and Peptidase M24: MAEO_RS04010, map, MAEO_RS06060, rps8e, MAEO_RS07690
Mixed, incl. Class III signal peptide, and S-layer protein: MAEO_RS02775, MAEO_RS03215, MAEO_RS03220, MAEO_RS03225, MAEO_RS03230, MAEO_RS03235
Calcineurin-like phosphoesterase domain, ApaH type, and Transmembrane: MAEO_RS00175, MAEO_RS05590, MAEO_RS05610, MAEO_RS08100, MAEO_RS05620
Mixed, incl. Helicase HerA, central domain, and Inorganic anion transmembrane transporter activity: MAEO_RS00085, MAEO_RS00090, crcB, MAEO_RS05710, MAEO_RS05720, MAEO_RS06270, MAEO_RS06275, MAEO_RS06280, MAEO_RS06285, MAEO_RS06290
Mixed, incl. Helicase HerA, central domain, and Inorganic anion transmembrane transporter activity: MAEO_RS00085, MAEO_RS00090, crcB, MAEO_RS05710, MAEO_RS05720
Helicase HerA, central domain, and Transmembrane: MAEO_RS06270, MAEO_RS06275, MAEO_RS06280, MAEO_RS06285, MAEO_RS06290
Mixed, incl. ACT domain, and PRC-barrel domain: MAEO_RS02920, MAEO_RS04265, nadX, MAEO_RS07245, secG, MAEO_RS07935
Mixed, incl. DNA integration, and protein-DNA complex: MAEO_RS06240, MAEO_RS06250, MAEO_RS06255, MAEO_RS06260, MAEO_RS06265
Mixed, incl. DNA integration, and DNA strand exchange activity: MAEO_RS03420, MAEO_RS03425, MAEO_RS05800, MAEO_RS05805, MAEO_RS06345, MAEO_RS07920, MAEO_RS06365, MAEO_RS07635
RIO kinase, and PIN domain: MAEO_RS01560, MAEO_RS02950, MAEO_RS02955, MAEO_RS03540, MAEO_RS05890
Uncharacterized: MAEO_RS04885, MAEO_RS04890, MAEO_RS08040, MAEO_RS04900, MAEO_RS08045
Mostly uncharacterized, incl. Coiled coil: MAEO_RS06315, MAEO_RS06320, MAEO_RS06325, MAEO_RS06330, MAEO_RS06335, MAEO_RS06340
RNA polymerase, and Basal transcription factors: MAEO_RS00275, MAEO_RS00895, tbp, MAEO_RS00955, MAEO_RS01070, MAEO_RS01400, rpoA2, MAEO_RS03950, rpoB, MAEO_RS03960, rpoH, MAEO_RS04920, MAEO_RS05505, rpoN, tfe, tfb
RNA polymerase: MAEO_RS00895, MAEO_RS00955, MAEO_RS01070, rpoA2, MAEO_RS03950, rpoB, MAEO_RS03960, rpoH, MAEO_RS05505, rpoN
RNA polymerase: MAEO_RS00895, MAEO_RS01070, rpoH, MAEO_RS05505, rpoN
Aminoacyl-tRNA biosynthesis, and Protein-transporting ATPase activity: aspS, hisS, tyrS, asnB, leuS, gatB, metG, alaS, gatC, valS, ileS, gatA, mfnA, secF, secD, argS, gltX, gatE, pheS, glyS, MAEO_RS06655, gatD, pheT, ychF, serS, trpS, mmp11
tRNA aminoacylation for protein translation: hisS, tyrS, leuS, metG, alaS, valS, ileS, argS, gltX, pheS, glyS, pheT, ychF, serS, trpS, mmp11
tRNA aminoacylation for protein translation: hisS, tyrS, leuS, metG, alaS, valS, ileS, argS, gltX, glyS, serS
Aminoacyl-tRNA synthetase, class I, conserved site: tyrS, leuS, metG, ileS, gltX
glutaminyl-tRNA synthase (glutamine-hydrolyzing) activity, and OB-fold nucleic acid binding domain: aspS, gatB, gatC, gatA, gatE, gatD
Mixed, incl. TPR repeat, and Proteasome: psmB, MAEO_RS00705, MAEO_RS00825, MAEO_RS00835, prs, psmA, MAEO_RS01040, MAEO_RS01180, MAEO_RS01265, MAEO_RS01745, MAEO_RS03140, MAEO_RS03345, MAEO_RS03635, MAEO_RS03640, MAEO_RS03730, MAEO_RS03845, MAEO_RS04625, MAEO_RS04675, pan, MAEO_RS05480, MAEO_RS07760, MAEO_RS06370, MAEO_RS06560
TPR repeat, and Proteasome: psmB, MAEO_RS00705, MAEO_RS00835, psmA, MAEO_RS01040, MAEO_RS01180, MAEO_RS01265, MAEO_RS01745, MAEO_RS03730, MAEO_RS03845, MAEO_RS04625, MAEO_RS04675, pan, MAEO_RS07760, MAEO_RS06370
TPR repeat, and Protein of unknown function DUF2226: MAEO_RS00705, MAEO_RS00835, MAEO_RS01040, MAEO_RS01180, MAEO_RS01745, MAEO_RS03730, MAEO_RS03845, MAEO_RS04675, MAEO_RS07760, MAEO_RS06370
TPR repeat, and Ferrous iron transport protein B: MAEO_RS01180, MAEO_RS01745, MAEO_RS03730, MAEO_RS03845, MAEO_RS06370
Proteasome, and Band 7 domain: psmB, psmA, MAEO_RS01265, MAEO_RS04625, pan
CBS domain, and Tryptophan metabolism: MAEO_RS00825, prs, MAEO_RS03140, MAEO_RS03345, MAEO_RS05480
DNA replication, and DNA repair: topA, MAEO_RS00660, MAEO_RS01155, radB, MAEO_RS01715, top6B, MAEO_RS02435, MAEO_RS02705, rnhB, hjc, MAEO_RS03125, pol, pcn, rad50, mre11, dnaG, lig, priS, radA, smc, top6A, endA, MAEO_RS05145, MAEO_RS05150, MAEO_RS05235, MAEO_RS05795, polB, priL, MAEO_RS06245, MAEO_RS06685, rfcL, fen
DNA replication, and ATP-dependent activity, acting on DNA: topA, MAEO_RS00660, MAEO_RS01155, radB, MAEO_RS01715, top6B, MAEO_RS02435, rnhB, hjc, pol, pcn, rad50, mre11, dnaG, lig, priS, radA, top6A, endA, MAEO_RS05795, polB, priL, MAEO_RS06245, MAEO_RS06685, rfcL, fen
DNA replication, and Double-strand break repair: topA, MAEO_RS00660, MAEO_RS01155, radB, MAEO_RS01715, MAEO_RS02435, rnhB, pol, pcn, rad50, mre11, lig, priS, MAEO_RS05795, polB, priL, MAEO_RS06245, MAEO_RS06685, rfcL, fen
DNA replication: rnhB, pol, pcn, lig, priS, polB, priL, MAEO_RS06685, rfcL, fen
DNA replication: pol, pcn, priS, polB, priL
Nucleotide excision repair, and Damaged DNA binding: topA, MAEO_RS00660, MAEO_RS01155, radB, MAEO_RS01715
Mixed, incl. EKC/KEOPS complex, and AAA domain: MAEO_RS02425, MAEO_RS02965, cgi121, MAEO_RS06030, MAEO_RS06080, MAEO_RS07500
